Fatty acid beta-oxidation in Paracoccidioides lutzii

Class: Lipid metabolism. Proteins placed by automatic annotation (unreviewed entries).

Member: enoyl-CoA hydratase 2 (EC 4.2.1.119); (3R)-hydroxyacyl-CoA dehydrogenase (EC 1.1.1.n12). Genes: PAAG_08859 (C1HDP8)
  a (3R)-3-hydroxyacyl-CoA = a (2E)-enoyl-CoA + H2O [RHEA:26526]
  a (3R)-3-hydroxyacyl-CoA + NAD(+) = a 3-oxoacyl-CoA + NADH + H(+) [RHEA:32711]
Other members. Genes: PAAG_03407 (C1GX33)
